GOT1L1: predicted functional interactions
Reactome functional interaction network. Organism: Homo sapiens.

GOT1L1 has a predicted functional interaction (classifier score) with GPT2 (0.89).